Organism: Salvia bowleyana
Source: MapMan bin assignment (PLAZA 5.0)

Genes assigned to this bin (8):
SalBow1G0201, SalBow1G2649, SalBow1G4273, SalBow1G7074, SalBow2G0905, SalBow3G3205, SalBow3G3360, SalBow3G4445

MapMan bin: Protein modification > targeting peptide maturation > endomembrane system > signal peptidase (SPP)
Identifier: 18.11.1.4
Parent bin: Protein modification > targeting peptide maturation > endomembrane system
